# Carbohydrate metabolism > starch metabolism > biosynthesis > plastidial phosphoglucomutase

Organism: Marchantia polymorpha
Source: MapMan bin assignment (PLAZA 5.0)

Genes assigned to this bin (1):
- Mapoly0202s0014

Identifier: 3.2.2.2
Parent bin: Carbohydrate metabolism > starch metabolism > biosynthesis
